UDP-alpha-D-glucuronate biosynthesis in Brevundimonas intermedia

Class: Nucleotide-sugar biosynthesis. Proteins placed by automatic annotation (unreviewed entries).

Sub-pathway: UDP-alpha-D-glucuronate from UDP-alpha-D-glucose
Step 1 of 1: UDP-glucose 6-dehydrogenase (EC 1.1.1.22). Genes: EGY25_03140 (A0A4Y9RYW9), EGY25_01735 (A0A4Y9S205)
  UDP-alpha-D-glucose + 2 NAD(+) + H2O = UDP-alpha-D-glucuronate + 2 NADH + 3 H(+) [RHEA:23596]
